One subsystem of Citrobacter_sedlakii_119_SEED_model (linsalrob/PyFBA), a genome-scale metabolic model of Citrobacter sedlakii: 204 reactions.
The model file names no subsystems; reactions are grouped by the subsystem or pathway that their identifiers have in BiGG, VMH, KEGG or MetaCyc, so a group may be only a fragment of its pathway.

- H+ [extracellular space] + D-Glucarate [extracellular space] <=> H+ [cytosol] + D-Glucarate [cytosol]. glucarate transport in via proton symport (EC 2.A.3.1.-), encoded by unknown gene.
- H+ [extracellular space] + D-Mucic acid [extracellular space] <=> H+ [cytosol] + D-Mucic acid [cytosol]. galactarate transport in via proton symport (EC 2.A.3.1.-), encoded by unknown gene.
- 3 H+ [extracellular space] + L-Aspartate [extracellular space] <=> 3 H+ [cytosol] + L-Aspartate [cytosol]. L-asparate transport via proton symport (3 H), encoded by unknown gene.
- H+ [extracellular space] + L-Aspartate [extracellular space] <=> H+ [cytosol] + L-Aspartate [cytosol]. Aspartate-H+ symport, encoded by unknown gene.
- ATP [cytosol] + H2O [cytosol] + met-L-ala-L [extracellular space] => H+ [cytosol] + Phosphate [cytosol] + ADP [cytosol] + met-L-ala-L [cytosol]. Dipeptide transport via ABC system (met-ala) (EC 3.A.1.5.-), encoded by unknown gene.
- ATP [cytosol] + H2O [cytosol] + Ala-Leu [extracellular space] => H+ [cytosol] + Phosphate [cytosol] + ADP [cytosol] + Ala-Leu [cytosol]. Dipeptide transport via ABC system (ala-leu) (EC 3.6.3.23, 3.A.1.5.-), encoded by unknown gene.
- ATP [cytosol] + Gly-Cys [extracellular space] + H2O [cytosol] => Gly-Cys [cytosol] + Phosphate [cytosol] + ADP [cytosol]. Gly-Cys ABC transporters (EC 3.A.1.5.-), encoded by unknown gene.
- ATP [cytosol] + H2O [cytosol] + Gly-Tyr [extracellular space] => Phosphate [cytosol] + ADP [cytosol] + Gly-Tyr [cytosol]. Gly-Try ABC transporters (EC 3.A.1.5.-), encoded by unknown gene.
- ATP [cytosol] + H2O [cytosol] + Cys-Gly [extracellular space] => H+ [cytosol] + Phosphate [cytosol] + ADP [cytosol] + Cys-Gly [cytosol]. Dipeptide transport via ABC system (cgly) (EC 3.6.3.23, 3.A.1.5.-), encoded by unknown gene.
- ATP [cytosol] + H2O [cytosol] + ala-L-glu-L [extracellular space] => H+ [cytosol] + Phosphate [cytosol] + ADP [cytosol] + ala-L-glu-L [cytosol]. Dipeptide transport via ABC system (ala-glu) (EC 3.A.1.5.-), encoded by unknown gene.
- gly-asp-L [extracellular space] + ATP [cytosol] + H2O [cytosol] => H+ [cytosol] + gly-asp-L [cytosol] + Phosphate [cytosol] + ADP [cytosol]. Dipeptide transport via ABC system (gly-asp) (EC 3.6.3.23), encoded by unknown gene.
- ATP [cytosol] + H2O [cytosol] + Ala-His [extracellular space] => H+ [cytosol] + Phosphate [cytosol] + Ala-His [cytosol] + ADP [cytosol]. Dipeptide transport via ABC system (ala-his) (EC 3.6.3.23, 3.A.1.5.-), encoded by unknown gene.
- ATP [cytosol] + Gly-Leu [extracellular space] + H2O [cytosol] => Gly-Leu [cytosol] + Phosphate [cytosol] + ADP [cytosol]. Gly-Leu ABC transporters (EC 3.A.1.5.-), encoded by unknown gene.
- ATP [cytosol] + H2O [cytosol] + ala-L-asp-L [extracellular space] => H+ [cytosol] + Phosphate [cytosol] + ADP [cytosol] + ala-L-asp-L [cytosol]. Dipeptide transport via ABC system (ala-asp) (EC 3.6.3.23, 3.A.1.5.-), encoded by unknown gene.
- ATP [cytosol] + H2O [cytosol] + Ala-Gln [extracellular space] => H+ [cytosol] + Phosphate [cytosol] + ADP [cytosol] + Ala-Gln [cytosol]. Dipeptide transport via ABC system (ala-gln) (EC 3.6.3.23, 3.A.1.5.-), encoded by unknown gene.
- ATP [cytosol] + H2O [cytosol] + gly-glu-L [extracellular space] => H+ [cytosol] + Phosphate [cytosol] + gly-glu-L [cytosol] + ADP [cytosol]. Dipeptide transport via ABC system (gly-glu), encoded by unknown gene.
- ATP [cytosol] + H2O [cytosol] + Gly-Gln [extracellular space] => H+ [cytosol] + Phosphate [cytosol] + ADP [cytosol] + Gly-Gln [cytosol]. Dipeptide transport via ABC system (gly-gln) (EC 3.6.3.23, 3.A.1.5.-), encoded by unknown gene.
- gly-asn-L [extracellular space] + ATP [cytosol] + H2O [cytosol] => H+ [cytosol] + gly-asn-L [cytosol] + Phosphate [cytosol] + ADP [cytosol]. Dipeptide transport via ABC system (gly-asn) (EC 3.A.1.5.-), encoded by unknown gene.
- ATP [cytosol] + H2O [cytosol] + L-alanylglycine [extracellular space] => H+ [cytosol] + Phosphate [cytosol] + L-alanylglycine [cytosol] + ADP [cytosol]. Dipeptide transport via ABC system (ala-gly) (EC 3.6.3.23, 3.A.1.5.-), encoded by unknown gene.
- ATP [cytosol] + Gly-Met [extracellular space] + H2O [cytosol] => H+ [cytosol] + Gly-Met [cytosol] + Phosphate [cytosol] + ADP [cytosol]. Dipeptide transport via ABC system (gly-met) (EC 3.6.3.23, 3.A.1.5.-), encoded by unknown gene.
- Gly-Phe [extracellular space] + ATP [cytosol] + H2O [cytosol] => Gly-Phe [cytosol] + Phosphate [cytosol] + ADP [cytosol]. Gly-Phe ABC transporters (EC 3.A.1.5.-), encoded by unknown gene.
- ATP [cytosol] + H2O [cytosol] + ala-L-Thr-L [extracellular space] => H+ [cytosol] + Phosphate [cytosol] + ala-L-Thr-L [cytosol] + ADP [cytosol]. Dipeptide transport via ABC system (ala-thr) (EC 3.A.1.5.-), encoded by unknown gene.
- ATP [cytosol] + gly-pro-L [extracellular space] + H2O [cytosol] => H+ [cytosol] + gly-pro-L [cytosol] + Phosphate [cytosol] + ADP [cytosol]. Dipeptide transport via ABC system (gly-pro-L) (EC 3.A.1.5.-), encoded by unknown gene.
- ATP [cytosol] + H2O [cytosol] + L-Valine [extracellular space] => H+ [cytosol] + Phosphate [cytosol] + ADP [cytosol] + L-Valine [cytosol]. L-Valine-ABC transport (EC 3.6.3.22), encoded by unknown gene.
- ATP [cytosol] + H2O [cytosol] + L-Isoleucine [extracellular space] => H+ [cytosol] + Phosphate [cytosol] + ADP [cytosol] + L-Isoleucine [cytosol]. L-Isoleucine-ABC transport (EC 3.6.3.22), encoded by unknown gene.
- ATP [cytosol] + H2O [cytosol] + L-Leucine [extracellular space] => H+ [cytosol] + Phosphate [cytosol] + ADP [cytosol] + L-Leucine [cytosol]. L-Leucine-ABC transport (EC 3.6.3.22), encoded by unknown gene.
- ATP [cytosol] + H2O [cytosol] + Thyminose [extracellular space] => H+ [cytosol] + Phosphate [cytosol] + Thyminose [cytosol] + ADP [cytosol]. Deoxyribose transport via ABC system (EC 3.6.3.17), encoded by unknown gene.
- Co2+ [cytosol] <=> Co2+ [extracellular space]. cobalt transport in/out via permease (no H+), encoded by unknown gene.
- 2 H+ [extracellular space] + NADP [cytosol] + NADH [cytosol] <=> 2 H+ [cytosol] + NAD [cytosol] + NADPH [cytosol]. NAD(P) transhydrogenase (EC 1.6.1.1), encoded by unknown gene.
- ATP [cytosol] + H2O [cytosol] + L-methionine R-oxide [extracellular space] => H+ [cytosol] + Phosphate [cytosol] + L-methionine R-oxide [cytosol] + ADP [cytosol]. L-methionine R-oxide transport via ABC system, encoded by unknown gene.
- L-Methionine [extracellular space] + ATP [cytosol] + H2O [cytosol] => H+ [cytosol] + L-Methionine [cytosol] + Phosphate [cytosol] + ADP [cytosol]. L-Methionine ABC transport (EC 3.6.3.22), encoded by unknown gene.
- ATP [cytosol] + H2O [cytosol] + L-Methionine S-oxide [extracellular space] => H+ [cytosol] + Phosphate [cytosol] + L-Methionine S-oxide [cytosol] + ADP [cytosol]. L-methionine S-oxide transport via ABC system, encoded by unknown gene.
- ATP [cytosol] + H2O [cytosol] + D-Methionine [extracellular space] => H+ [cytosol] + Phosphate [cytosol] + ADP [cytosol] + D-Methionine [cytosol]. D-Methionine-ABC transport (EC 7.4.2.j), encoded by unknown gene.
- H+ [extracellular space] + Choline [extracellular space] <=> H+ [cytosol] + Choline [cytosol]. choline transport via proton symport, encoded by unknown gene.
- Na+ [extracellular space] + L-Glutamate [extracellular space] <=> Na+ [cytosol] + L-Glutamate [cytosol]. GLUt4i, encoded by unknown gene.
- H+ [extracellular space] + L-Glutamate [extracellular space] <=> H+ [cytosol] + L-Glutamate [cytosol]. GLUt2, encoded by unknown gene.
- H+ [extracellular space] + L-Rhamnose [extracellular space] <=> H+ [cytosol] + L-Rhamnose [cytosol]. L-rhamnose transport via proton symport, encoded by unknown gene.
- ATP [cytosol] + H2O [cytosol] + Vitamin B12 [extracellular space] => H+ [cytosol] + Phosphate [cytosol] + Vitamin B12 [cytosol] + ADP [cytosol]. Vitamin ABC transport, encoded by unknown gene.
- ATP [cytosol] + H2O [cytosol] + Vitamin B12r [extracellular space] => H+ [cytosol] + Phosphate [cytosol] + Vitamin B12r [cytosol] + ADP [cytosol]. Cobalamin uptake in via ABC transport (EC 3.6.3.33), encoded by unknown gene.
- Inosine [extracellular space] + H+ [extracellular space] <=> Inosine [cytosol] + H+ [cytosol]. INSt2r, encoded by unknown gene.
- H+ [extracellular space] + Deoxyinosine [extracellular space] <=> H+ [cytosol] + Deoxyinosine [cytosol]. deoxyinosine transport in via proton symport, encoded by unknown gene.
- Cytidine [extracellular space] + H+ [extracellular space] <=> Cytidine [cytosol] + H+ [cytosol]. Cytidine ion-coupled transport, encoded by unknown gene.
- H+ [extracellular space] + Deoxyguanosine [extracellular space] <=> H+ [cytosol] + Deoxyguanosine [cytosol]. deoxyguanosine transport in via proton symport, encoded by unknown gene.
- Uridine [extracellular space] + H+ [extracellular space] <=> Uridine [cytosol] + H+ [cytosol]. Uridine ion-coupled transport, encoded by unknown gene.
- H+ [extracellular space] + Thymidine [extracellular space] <=> H+ [cytosol] + Thymidine [cytosol]. Thymidine ion-coupled transport, encoded by unknown gene.
- Deoxyuridine [extracellular space] + H+ [extracellular space] <=> Deoxyuridine [cytosol] + H+ [cytosol]. deoxyuridine transport in via proton symport, encoded by unknown gene.
- H+ [extracellular space] + Adenosine [extracellular space] <=> H+ [cytosol] + Adenosine [cytosol]. ADNt2r, encoded by unknown gene.
- H+ [extracellular space] + Deoxycytidine [extracellular space] <=> H+ [cytosol] + Deoxycytidine [cytosol]. Deoxycytidine ion-coupled transport, encoded by unknown gene.
- ATP [cytosol] + H2O [cytosol] + methanesulfonate [extracellular space] => H+ [cytosol] + Phosphate [cytosol] + ADP [cytosol] + methanesulfonate [cytosol]. methanesulfonate transport via ABC system, encoded by unknown gene.
- ATP [cytosol] + Sulfoacetate [extracellular space] + H2O [cytosol] => H+ [cytosol] + Sulfoacetate [cytosol] + Phosphate [cytosol] + ADP [cytosol]. sulfoacetate transport via ABC system, encoded by unknown gene.
- ATP [cytosol] + H2O [cytosol] + hexanesulfonate [extracellular space] => H+ [cytosol] + Phosphate [cytosol] + hexanesulfonate [cytosol] + ADP [cytosol]. hexanesulfonate transport via ABC system, encoded by unknown gene.
- Taurine [extracellular space] + ATP [cytosol] + H2O [cytosol] => H+ [cytosol] + Taurine [cytosol] + Phosphate [cytosol] + ADP [cytosol]. Taurine-ABC transport (EC 3.6.3.36, 3.A.1.17.-), encoded by unknown gene.
- ATP [cytosol] + Isethionate [extracellular space] + H2O [cytosol] => H+ [cytosol] + Isethionate [cytosol] + Phosphate [cytosol] + ADP [cytosol]. Isethionate transport via ABC system, encoded by unknown gene.
- ATP [cytosol] + H2O [cytosol] + ethanesulfonate [extracellular space] => H+ [cytosol] + Phosphate [cytosol] + ADP [cytosol] + ethanesulfonate [cytosol]. ethanesulfonate transport via ABC system, encoded by unknown gene.
- ATP [cytosol] + H2O [cytosol] + L-Cysteate [extracellular space] => H+ [cytosol] + Phosphate [cytosol] + ADP [cytosol] + L-Cysteate [cytosol]. cysteate transport via ABC system, encoded by unknown gene.
- ATP [cytosol] + H2O [cytosol] + butanesulfonate [extracellular space] => H+ [cytosol] + Phosphate [cytosol] + ADP [cytosol] + butanesulfonate [cytosol]. butanesulfonate transport via ABC system, encoded by unknown gene.
- ATP [cytosol] + H2O [cytosol] + MOPS [extracellular space] => H+ [cytosol] + Phosphate [cytosol] + ADP [cytosol] + MOPS [cytosol]. MOPS transport via ABC system, encoded by unknown gene.
- Phosphoenolpyruvate [cytosol] + CELB [extracellular space] <=> Pyruvate [cytosol] + cellobiose 6-phoshate [cytosol]. cellobiose transport via PEP:Pyr PTS, encoded by unknown gene.
- Dulcose [extracellular space] + Phosphoenolpyruvate [cytosol] <=> Pyruvate [cytosol] + Galactitol 1-phosphate [cytosol]. Galactitol transport via PEP:Pyr PTS, encoded by unknown gene.
- D-Glucose [extracellular space] + Phosphoenolpyruvate [cytosol] <=> Pyruvate [cytosol] + D-glucose-6-phosphate [cytosol]. Glucose-phosphotransferase (PTS) system, encoded by unknown gene.
- Phosphoenolpyruvate [cytosol] + D-Fructose [extracellular space] <=> D-fructose-1-phosphate [cytosol] + Pyruvate [cytosol]. D-fructose transport via PEP:Pyr PTS, encoded by unknown gene.
- Salicin [extracellular space] + Phosphoenolpyruvate [cytosol] <=> Pyruvate [cytosol] + Salicin-6P [cytosol]. salicin transport via PEP:Pyr PTS, encoded by unknown gene.
- Ursin [extracellular space] + Phosphoenolpyruvate [cytosol] <=> Pyruvate [cytosol] + Arbutin-6P [cytosol]. arbutin transport via PEP:Pyr PTS, encoded by unknown gene.
- Maltose [extracellular space] + Phosphoenolpyruvate [cytosol] <=> Pyruvate [cytosol] + maltose-6-phosphate [cytosol]. maltose transport via PEP:Pyr PTS, encoded by unknown gene.
- D-Mannitol [extracellular space] + Phosphoenolpyruvate [cytosol] <=> Pyruvate [cytosol] + D-mannitol-1-phosphate [cytosol]. mannitol transport via PEP:Pyr PTS, encoded by unknown gene.
- Phosphoenolpyruvate [cytosol] + Sorbitol [extracellular space] <=> Pyruvate [cytosol] + Sorbitol 6-phosphate [cytosol]. D-sorbitol transport via PEP:Pyr PTS, encoded by unknown gene.
- GLUM [extracellular space] + Phosphoenolpyruvate [cytosol] <=> Pyruvate [cytosol] + D-Glucosamine phosphate [cytosol]. D-glucosamine transport via PEP:Pyr PTS, encoded by unknown gene.
- Phosphoenolpyruvate [cytosol] + N-Acetyl-D-glucosamine [extracellular space] <=> Pyruvate [cytosol] + N-Acetyl-D-glucosamine 6-phosphate [cytosol]. N-Acetyl-D-glucosamine transport via PEP:Pyr PTS, encoded by unknown gene.
- Phosphoenolpyruvate [cytosol] + TRHL [extracellular space] <=> Trehalose 6-phosphate [cytosol] + Pyruvate [cytosol]. trehalose transport via PEP:Pyr PTS (EC 2.7.1.69), encoded by unknown gene.
- D-Mannose [extracellular space] + Phosphoenolpyruvate [cytosol] <=> D-mannose-6-phosphate [cytosol] + Pyruvate [cytosol]. D-mannose transport via PEP:Pyr PTS, encoded by unknown gene.
- Sucrose [extracellular space] + Phosphoenolpyruvate [cytosol] <=> 6-Phosphosucrose [cytosol] + Pyruvate [cytosol]. sucrose transport via PEP:Pyr PTS, encoded by unknown gene.
- D-mannose-6-phosphate [extracellular space] + 2 Phosphate [cytosol] <=> D-mannose-6-phosphate [cytosol] + 2 Phosphate [extracellular space]. Mannose-6-phosphate transport via phosphate antiport, encoded by unknown gene.
- 2 Phosphate [cytosol] + D-glucose-6-phosphate [extracellular space] <=> 2 Phosphate [extracellular space] + D-glucose-6-phosphate [cytosol]. Glucose-6-phosphate transport via phosphate antiport, encoded by unknown gene.
- ATP [cytosol] + H2O [cytosol] + Phosphate [extracellular space] <=> H+ [cytosol] + 2 Phosphate [cytosol] + ADP [cytosol]. Orthophosphate-ABC transport (EC 3.6.3.27, 3.A.1.7.-, 7.3.2.1), encoded by unknown gene.
- Arsenate [cytosol] => Arsenate [extracellular space]. Arsenate transporter, encoded by unknown gene.
- 2.5 H+ [cytosol] + Ubiquinol-8 [cytosol] + 0.5 O2 [cytosol] => 2.5 H+ [extracellular space] + H2O [cytosol] + Ubiquinone-8 [cytosol]. cytochrome oxidase bo3 (ubiquinol-8: 2.5 protons), encoded by unknown gene.
- ATP [cytosol] + Sulfate [extracellular space] + H2O [cytosol] => H+ [cytosol] + Sulfate [cytosol] + Phosphate [cytosol] + ADP [cytosol]. Sulfate-ABC transport (EC 3.6.3.25), encoded by unknown gene.
- H+ [extracellular space] + Sulfate [extracellular space] <=> H+ [cytosol] + Sulfate [cytosol]. sulfate transport in via proton symport (EC 2.A.53.-.-), encoded by unknown gene.
- 4.5 H+ [cytosol] + Ubiquinone-8 [cytosol] + NADH [cytosol] <=> 3.5 H+ [extracellular space] + Ubiquinol-8 [cytosol] + NAD [cytosol]. NADH dehydrogenase (ubiquinone-8 & 3.5 protons) (EC 1.6.5.3), encoded by unknown gene.
- H+ [extracellular space] + Fumarate [extracellular space] <=> H+ [cytosol] + Fumarate [cytosol]. fumarate transport in/out via proton symport (EC 2.A.56.-.-), encoded by unknown gene.
- ATP [cytosol] + H2O [cytosol] + Spermidine [extracellular space] => H+ [cytosol] + Phosphate [cytosol] + Spermidine [cytosol] + ADP [cytosol]. Spermidine-ABC transport (EC 3.6.3.31), encoded by unknown gene.
- Putrescine [extracellular space] + ATP [cytosol] + H2O [cytosol] => H+ [cytosol] + Putrescine [cytosol] + Phosphate [cytosol] + ADP [cytosol]. Putrescine-ABC transport (EC 3.6.3.31), encoded by unknown gene.
- Putrescine [extracellular space] + Ornithine [cytosol] <=> Putrescine [cytosol] + Ornithine [extracellular space]. putrescine/ornithine antiporter, encoded by unknown gene.
- ATP [cytosol] + H2O [cytosol] + Ornithine [extracellular space] => H+ [cytosol] + Phosphate [cytosol] + Ornithine [cytosol] + ADP [cytosol]. L-Ornithine-ABC transport (EC 3.6.3.21), encoded by unknown gene.
- Ornithine [cytosol] + L-Arginine [extracellular space] <=> Ornithine [extracellular space] + L-Arginine [cytosol]. arginine/ornithine antiporter, encoded by unknown gene.
- Butyrate [extracellular space] + H+ [extracellular space] <=> Butyrate [cytosol] + H+ [cytosol]. butanoate transport in via proton symport, encoded by unknown gene.
- H+ [extracellular space] + Acetoacetate [extracellular space] <=> H+ [cytosol] + Acetoacetate [cytosol]. acetoacetate transport via proton symport, encoded by unknown gene.
- ATP [cytosol] + H2O [cytosol] + Mn2+ [extracellular space] => H+ [cytosol] + Phosphate [cytosol] + ADP [cytosol] + Mn2+ [cytosol]. Manganese-ABC transport (EC 3.6.3.35, 3.A.1.15.-, 7.2.2.c), encoded by unknown gene.
- L-Proline [extracellular space] <=> L-Proline [cytosol]. EX_pro_L_e, encoded by unknown gene.
- H+ [extracellular space] + L-Proline [extracellular space] <=> H+ [cytosol] + L-Proline [cytosol]. L-proline transport in via proton symport, encoded by unknown gene.
- Na+ [extracellular space] + L-Proline [extracellular space] <=> Na+ [cytosol] + L-Proline [cytosol]. Na+:proline symport, encoded by unknown gene.
- H+ [extracellular space] + L-Arabinose [extracellular space] <=> H+ [cytosol] + L-Arabinose [cytosol]. L-arabinose transport via proton symport, encoded by unknown gene.
- Xylose [extracellular space] + H+ [extracellular space] <=> Xylose [cytosol] + H+ [cytosol]. D-xylose transport in via proton symport, encoded by unknown gene.
- H+ [extracellular space] + Galactose [extracellular space] <=> H+ [cytosol] + Galactose [cytosol]. D-galactose transport in via proton symport, encoded by unknown gene.
- H+ [extracellular space] + D-Serine [extracellular space] <=> H+ [cytosol] + D-Serine [cytosol]. D-serine transport in/out via proton symport (EC 2.A.3.1.-), encoded by unknown gene.
- H+ [extracellular space] + Glycine [extracellular space] <=> H+ [cytosol] + Glycine [cytosol]. glycine transport in/out via proton symport (EC 2.A.3.1.-), encoded by unknown gene.
- H+ [extracellular space] + L-Serine [extracellular space] <=> H+ [cytosol] + L-Serine [cytosol]. SERt2 (EC 2.A.42.-.-), encoded by unknown gene.
- H+ [extracellular space] + D-Alanine [extracellular space] <=> H+ [cytosol] + D-Alanine [cytosol]. D-alanine transport in via proton symport (EC 2.A.3.1.-), encoded by unknown gene.
- ATP [cytosol] + Glycerol-3-phosphate [extracellular space] + H2O [cytosol] => H+ [cytosol] + Glycerol-3-phosphate [cytosol] + Phosphate [cytosol] + ADP [cytosol]. sn-Glycerol ABC transport (EC 3.6.3.20, 7.6.2.j), encoded by unknown gene.
- H+ [extracellular space] + Glycerol-3-phosphate [extracellular space] <=> H+ [cytosol] + Glycerol-3-phosphate [cytosol]. glycerol-3-phosphate transport in via proton symport, encoded by unknown gene.
- H+ [extracellular space] + L-Lysine [extracellular space] <=> H+ [cytosol] + L-Lysine [cytosol]. L-lysine reversible transport via proton symport, encoded by unknown gene.
- ATP [cytosol] + H2O [cytosol] + L-Histidine [extracellular space] => H+ [cytosol] + Phosphate [cytosol] + L-Histidine [cytosol] + ADP [cytosol]. L-Histidine-ABC transport (EC 3.6.3.21), encoded by unknown gene.
- H+ [extracellular space] + K+ [cytosol] <=> H+ [cytosol] + K+ [extracellular space]. potassium transport out via proton antiport (EC 2.A.37.-.-), encoded by unknown gene.
- 2 H+ [cytosol] + 2-Demethylmenaquinone 8 [cytosol] + H2 [cytosol] => 2 H+ [extracellular space] + 2-Demethylmenaquinol 8 [cytosol]. Hydrogenase (Demethylmenaquinone-8: 2 protons) (EC 1.18.99.1), encoded by unknown gene.
- 2 H+ [cytosol] + Ubiquinone-8 [cytosol] + H2 [cytosol] => 2 H+ [extracellular space] + Ubiquinol-8 [cytosol]. hydrogenase (ubiquinone-8: 2 protons) (EC 1.18.99.1), encoded by unknown gene.
- L-Fucose 1-phosphate [extracellular space] + 2 Phosphate [cytosol] <=> L-Fucose 1-phosphate [cytosol] + 2 Phosphate [extracellular space]. Fucose 1-phosphate transport via phosphate antiport, encoded by unknown gene.
- (R)-3-Hydroxybutanoate [extracellular space] <=> (R)-3-Hydroxybutanoate [cytosol]. transport of (r)-3-hydroxybutanoate [extraorganism-cytosol](passive), encoded by unknown gene.
- H+ [extracellular space] + XAN [extracellular space] <=> H+ [cytosol] + XAN [cytosol]. Xanthine ion-coupled transport (EC 2.A.40.-.-), encoded by unknown gene.
- L-Malate [extracellular space] + Na+ [extracellular space] <=> L-Malate [cytosol] + Na+ [cytosol]. Na+/malate symporter, encoded by unknown gene.
- L-Malate [extracellular space] + H+ [extracellular space] <=> L-Malate [cytosol] + H+ [cytosol]. L-malate transport in via proton symport (EC 2.A.56.-.-), encoded by unknown gene.
- H+ [extracellular space] + 2-Oxoglutarate [extracellular space] <=> H+ [cytosol] + 2-Oxoglutarate [cytosol]. 2-oxoglutarate transport in via proton symport (EC 2.A.1.6.-), encoded by unknown gene.
- ATP [cytosol] + H2O [cytosol] + H2S2O3 [extracellular space] => H+ [cytosol] + Phosphate [cytosol] + H2S2O3 [cytosol] + ADP [cytosol]. Thiosulfate-ABC transport (EC 3.6.3.25, 7.3.2.d), encoded by unknown gene.
- H+ [extracellular space] + L-Alanine [extracellular space] <=> H+ [cytosol] + L-Alanine [cytosol]. L-alanine transport in via proton symport, encoded by unknown gene.
- Deoxyadenosine [extracellular space] + H+ [extracellular space] <=> Deoxyadenosine [cytosol] + H+ [cytosol]. DADNt2, encoded by unknown gene.
- D-Galactonate [extracellular space] + H+ [extracellular space] <=> D-Galactonate [cytosol] + H+ [cytosol]. D-galactonate transport via proton symport, reversible, encoded by unknown gene.
- Nicotinamide ribonucleotide [extracellular space] <=> Nicotinamide ribonucleotide [cytosol]. NMN permease, encoded by unknown gene.
- H+ [extracellular space] + Xanthosine [extracellular space] <=> H+ [cytosol] + Xanthosine [cytosol]. Xanthosine transport via proton symport, encoded by unknown gene.
- Putrescine [extracellular space] + H+ [extracellular space] => Putrescine [cytosol] + H+ [cytosol]. Putrescine transport in via proton symport, encoded by unknown gene.
- Aminoethanol [extracellular space] + H+ [extracellular space] <=> Aminoethanol [cytosol] + H+ [cytosol]. ethanolamine transport in/out via proton symport (EC 2.A.3.5.-), encoded by unknown gene.
- D-Glucose [extracellular space] + H2O [extracellular space] + Ubiquinone-8 [cytosol] => H+ [extracellular space] + Ubiquinol-8 [cytosol] + GLCN [extracellular space]. Glucose dehydrogenase (ubiquinone-8 as acceptor), encoded by unknown gene.
- H+ [extracellular space] + GLCN [extracellular space] <=> H+ [cytosol] + GLCN [cytosol]. D-gluconate transport via proton symport, encoded by unknown gene.
- ATP [cytosol] + H2O [cytosol] + Maltohexaose [extracellular space] => H+ [cytosol] + Phosphate [cytosol] + Maltohexaose [cytosol] + ADP [cytosol]. maltohexaose transport via ABC system, encoded by unknown gene.
- ATP [cytosol] + H2O [cytosol] + Amylotriose [extracellular space] => H+ [cytosol] + Phosphate [cytosol] + ADP [cytosol] + Amylotriose [cytosol]. Maltotriose transport via ABC system (EC 3.6.3.18), encoded by unknown gene.
- ATP [cytosol] + Maltose [extracellular space] + H2O [cytosol] => H+ [cytosol] + Maltose [cytosol] + Phosphate [cytosol] + ADP [cytosol]. Maltose-ABC transport (EC 3.6.3.18, 3.6.3.19, 3.A.1.1.-), encoded by unknown gene.
- ATP [cytosol] + H2O [cytosol] + L-Proline [extracellular space] => H+ [cytosol] + Phosphate [cytosol] + L-Proline [cytosol] + ADP [cytosol]. L-Proline-ABC transport (EC 3.6.3.22), encoded by unknown gene.
- ATP [cytosol] + BET [extracellular space] + H2O [cytosol] => H+ [cytosol] + BET [cytosol] + Phosphate [cytosol] + ADP [cytosol]. Betaine-ABC transport (EC 3.A.1.12.-), encoded by unknown gene.
- H+ [cytosol] + Phosphate [cytosol] => H+ [extracellular space] + Phosphate [extracellular space]. PIt6 (EC 2.A.20.-.-), encoded by unknown gene.
- H+ [cytosol] + PPi [cytosol] => H+ [extracellular space] + PPi [extracellular space]. phosphate ABC transporter permease protein, encoded by unknown gene.
- ATP [cytosol] + H2O [cytosol] + L-Lysine [extracellular space] => H+ [cytosol] + Phosphate [cytosol] + L-Lysine [cytosol] + ADP [cytosol]. L-Lysine-ABC transport (EC 3.6.3.21), encoded by unknown gene.
- 3 Na+ [extracellular space] + Phosphate [extracellular space] <=> 3 Na+ [cytosol] + Phosphate [cytosol]. PIt8 (EC 2.A.58.-.-), encoded by unknown gene.
- D-Glucose [extracellular space] + ATP [cytosol] + H2O [cytosol] => D-Glucose [cytosol] + H+ [cytosol] + Phosphate [cytosol] + ADP [cytosol]. D-Glucose-ABC transport (EC 7.5.2.-), encoded by unknown gene.
- ATP [cytosol] + H2O [cytosol] + L-Arabinose [extracellular space] => H+ [cytosol] + Phosphate [cytosol] + L-Arabinose [cytosol] + ADP [cytosol]. L-Arabinose-ABC transport, encoded by unknown gene.
- NH3 [extracellular space] <=> NH3 [cytosol]. Ammonia transport via diffusion, encoded by unknown gene.
- ocdca [extracellular space] + H+ [extracellular space] <=> ocdca [cytosol] + H+ [cytosol]. Octadecanoate transport via proton symport, encoded by unknown gene.
- H+ [extracellular space] + Palmitate [extracellular space] <=> H+ [cytosol] + Palmitate [cytosol]. Hexadecanoate transport via proton symport, encoded by unknown gene.
- H+ [extracellular space] + Myristic acid [extracellular space] <=> H+ [cytosol] + Myristic acid [cytosol]. Tetradecanoate transport via proton symport, encoded by unknown gene.
- ATP [cytosol] + H2O [cytosol] + L-Glutamine [extracellular space] => H+ [cytosol] + Phosphate [cytosol] + ADP [cytosol] + L-Glutamine [cytosol]. L-Glutamine-ABC transport (EC 3.6.3.21, 7.4.2.1), encoded by unknown gene.
- HYXN [extracellular space] + H+ [extracellular space] <=> HYXN [cytosol] + H+ [cytosol]. Hypoxanthine ion-coupled transport, encoded by unknown gene.
- ATP [cytosol] + H2O [cytosol] + K+ [extracellular space] => H+ [cytosol] + Phosphate [cytosol] + ADP [cytosol] + K+ [cytosol]. Potassium ABC transporter (EC 3.6.3.10, 3.6.3.12, 7.2.2.d), encoded by unknown gene.
- Na+ [extracellular space] + PAN [extracellular space] <=> Na+ [cytosol] + PAN [cytosol]. Pantothenate sodium symporter, encoded by unknown gene.
- ATP [cytosol] + H2O [cytosol] + Fe2+ [extracellular space] => H+ [cytosol] + Phosphate [cytosol] + Fe2+ [cytosol] + ADP [cytosol]. iron (II) transport via ABC system, encoded by unknown gene.
- H+ [extracellular space] + Phenylpropanoate [extracellular space] <=> H+ [cytosol] + Phenylpropanoate [cytosol]. 3-phenylpropionate transport via proton symport, reversible, encoded by unknown gene.
- Cl- [extracellular space] <=> Cl- [cytosol]. chlorideion transport out via diffusion, encoded by unknown gene.
- H+ [extracellular space] + Mn2+ [extracellular space] => H+ [cytosol] + Mn2+ [cytosol]. manganese transport in via proton symport (EC 2.A.55.-.-), encoded by unknown gene.
- H+ [extracellular space] + Formate [extracellular space] <=> H+ [cytosol] + Formate [cytosol]. formate transport in via proton symport, encoded by unknown gene.
- 3 H+ [cytosol] + Ubiquinone-8 [cytosol] + Formate [cytosol] => 2 H+ [extracellular space] + Ubiquinol-8 [cytosol] + CO2 [cytosol]. formate dehydrogenase (quinone-8: 2 protons) (EC 1.2.2.1), encoded by unknown gene.
- H+ [extracellular space] + Glucuronate [extracellular space] <=> H+ [cytosol] + Glucuronate [cytosol]. glucuronate transport in via proton symport (EC 2.A.1.14.-), encoded by unknown gene.
- D-Galacturonate [extracellular space] + H+ [extracellular space] <=> D-Galacturonate [cytosol] + H+ [cytosol]. galacturonate transport in via proton symport (EC 2.A.1.14.-), encoded by unknown gene.
- ATP [cytosol] + H2O [cytosol] + Zn2+ [extracellular space] => H+ [cytosol] + Phosphate [cytosol] + ADP [cytosol] + Zn2+ [cytosol]. Zinc-ABC transport (EC 3.A.1.15.-, 7.2.2.s), encoded by unknown gene.
- H+ [extracellular space] + Melibiose [extracellular space] <=> H+ [cytosol] + Melibiose [cytosol]. melibiose transport in via symport, encoded by unknown gene.
- K+ [extracellular space] <=> K+ [cytosol]. Potassium uptake (EC 1.A.1.-.-), encoded by unknown gene.
- L-Threonine [extracellular space] + H+ [extracellular space] <=> L-Threonine [cytosol] + H+ [cytosol]. THRt2, encoded by unknown gene.
- ATP [cytosol] + H2O [cytosol] + Cd2+ [cytosol] => H+ [cytosol] + Phosphate [cytosol] + Cd2+ [extracellular space] + ADP [cytosol]. cadmium transport out via ABC system (EC 3.6.3.3, 3.6.3.46, 3.A.3.-.-), encoded by unknown gene.
- ATP [cytosol] + H2O [cytosol] + Hg2+ [cytosol] => H+ [cytosol] + Phosphate [cytosol] + ADP [cytosol] + Hg2+ [extracellular space]. Mercury (Hg+2) ABC transporter, encoded by unknown gene.
- ATP [cytosol] + H2O [cytosol] + Pb [cytosol] => H+ [cytosol] + Phosphate [cytosol] + ADP [cytosol] + Pb [extracellular space]. Lead (Pb+2) ABC transporter, encoded by unknown gene.
- H+ [extracellular space] + Ca2+ [cytosol] <=> H+ [cytosol] + Ca2+ [extracellular space]. calcium transport in/out via proton antiporter (EC 2.A.19.-.-), encoded by unknown gene.
- Cytosine [extracellular space] + H+ [extracellular space] <=> Cytosine [cytosol] + H+ [cytosol]. cytosine transport in via proton symport, encoded by unknown gene.
- 2-keto-3-deoxygluconate [extracellular space] + H+ [extracellular space] <=> 2-keto-3-deoxygluconate [cytosol] + H+ [cytosol]. 2-dehydro-3-deoxy-D-gluconate transport via proton symport, reversible, encoded by unknown gene.
- fe3 [extracellular space] => fe3 [cytosol]. FE3t4, encoded by unknown gene.
- ATP [cytosol] + H2O [cytosol] + L-Arginine [extracellular space] => H+ [cytosol] + Phosphate [cytosol] + ADP [cytosol] + L-Arginine [cytosol]. L-Arginine-ABC transport (EC 3.6.3.21, 3.A.1.3.-), encoded by unknown gene.
- ATP [cytosol] + H2O [cytosol] + Ferrichrome [extracellular space] => H+ [cytosol] + Phosphate [cytosol] + ADP [cytosol] + Ferrichrome [cytosol]. Ferrichrome ABC transport, encoded by unknown gene.
- H+ [extracellular space] + L-Lactate [extracellular space] <=> H+ [cytosol] + L-Lactate [cytosol]. L-lactate reversible transport via proton symport, encoded by unknown gene.
- ATP [cytosol] + H2O [cytosol] + Galactose [extracellular space] => H+ [cytosol] + Phosphate [cytosol] + Galactose [cytosol] + ADP [cytosol]. D-Galactose ABC transport, encoded by unknown gene.
- ATP [cytosol] + H2O [cytosol] + Cbl [extracellular space] => H+ [cytosol] + Phosphate [cytosol] + Cbl [cytosol] + ADP [cytosol]. Cob(1)alamin transport via ABC system (EC 3.6.3.33), encoded by unknown gene.
- L-Tryptophan [extracellular space] + H+ [extracellular space] <=> L-Tryptophan [cytosol] + H+ [cytosol]. L-tryptophan transport in via proton symport (EC 2.A.3.1.-), encoded by unknown gene.
- H+ [extracellular space] + Nitrate [extracellular space] <=> H+ [cytosol] + Nitrate [cytosol]. nitrate transport in via proton symport, encoded by unknown gene.
- 2 H+ [cytosol] + Nitrate [cytosol] + Menaquinol 8 [cytosol] <=> Nitrite [cytosol] + 2 H+ [extracellular space] + H2O [cytosol] + Menaquinone 8 [cytosol]. Nitrate reductase (Menaquinol-8), encoded by unknown gene.
- Nitrite [extracellular space] + H+ [extracellular space] <=> Nitrite [cytosol] + H+ [cytosol]. nitrite transport in via proton symport, encoded by unknown gene.
- 2 H+ [cytosol] + H2 [cytosol] + Menaquinone 8 [cytosol] => 2 H+ [extracellular space] + Menaquinol 8 [cytosol]. Hydrogenase (menaquinone8: 2 protons) (EC 1.18.99.1), encoded by unknown gene.
- 2 H+ [cytosol] + 0.5 O2 [cytosol] + Menaquinol 8 [cytosol] => 2 H+ [extracellular space] + H2O [cytosol] + Menaquinone 8 [cytosol]. cytochrome oxidase bd (menaquinol-8: 2 protons), encoded by unknown gene.
- 2 H+ [cytosol] + Ubiquinol-8 [cytosol] + Nitrate [cytosol] => Nitrite [cytosol] + 2 H+ [extracellular space] + H2O [cytosol] + Ubiquinone-8 [cytosol]. Nitrate reductase (Ubiquinol-8) (EC 1.7.99.4), encoded by unknown gene.
- H+ [cytosol] + Na+ [extracellular space] <=> H+ [extracellular space] + Na+ [cytosol]. Proton sodium antiport, encoded by unknown gene.
- Uracil [extracellular space] + H+ [extracellular space] <=> Uracil [cytosol] + H+ [cytosol]. Uracil ion-coupled transport (EC 2.A.40.-.-), encoded by unknown gene.
- H+ [extracellular space] + LACT [extracellular space] <=> H+ [cytosol] + LACT [cytosol]. Lactose transport via proton symport, encoded by unknown gene.
- ATP [cytosol] + H2O [cytosol] + Thiamin [extracellular space] => H+ [cytosol] + Phosphate [cytosol] + ADP [cytosol] + Thiamin [cytosol]. Thiamin-ABC transport (EC 7.6.2.p), encoded by unknown gene.
- H+ [extracellular space] + GABA [extracellular space] <=> H+ [cytosol] + GABA [cytosol]. 4-aminobutyrate transport in via proton symport, encoded by unknown gene.
- H+ [extracellular space] + L-Tyrosine [extracellular space] <=> H+ [cytosol] + L-Tyrosine [cytosol]. TYRt6 (EC 2.A.3.1.-), encoded by unknown gene.
- H2O [cytosol] => H2O [extracellular space]. H2Ot5, encoded by unknown gene.
- CO2 [extracellular space] <=> CO2 [cytosol]. CO2 transport via diffusion, encoded by unknown gene.
- O2 [extracellular space] <=> O2 [cytosol]. O2 transport via diffusion, encoded by unknown gene.
- Urea [extracellular space] <=> Urea [cytosol]. Urea transport via facilitate diffusion, encoded by unknown gene.
- fe3 [extracellular space] + ATP [cytosol] + H2O [cytosol] => fe3 [cytosol] + H+ [cytosol] + Phosphate [cytosol] + ADP [cytosol]. Fe3+-ABC transport (EC 3.6.3.30, 7.2.2.e), encoded by unknown gene.
- H+ [extracellular space] + Riboflavin [extracellular space] => H+ [cytosol] + Riboflavin [cytosol]. riboflavin transport in/out via proton symport, encoded by unknown gene.
- H+ [cytosol] + Urocanate [cytosol] => H+ [extracellular space] + Urocanate [extracellular space]. Urocanate transport via proton symport, encoded by unknown gene.
- Acetate [extracellular space] => Acetate [cytosol]. EX_ac_e, encoded by unknown gene.
- D-Arabinose [extracellular space] => D-Arabinose [cytosol]. D-arabinose reversible transport, encoded by unknown gene.
- L-Asparagine [extracellular space] + H+ [extracellular space] => L-Asparagine [cytosol] + H+ [cytosol]. L-asparagine transport in via proton symport, encoded by unknown gene.
- H+ [extracellular space] + L-Fucose [extracellular space] => H+ [cytosol] + L-Fucose [cytosol]. L-Fucose transport in via proton symport, encoded by unknown gene.
- H+ [extracellular space] + Lactate [extracellular space] => H+ [cytosol] + Lactate [cytosol]. rxn11116, encoded by unknown gene.
- L-Inositol [extracellular space] + H+ [extracellular space] => L-Inositol [cytosol] + H+ [cytosol]. inositol transport in via proton symport, encoded by unknown gene.
- H+ [extracellular space] + Pyruvate [extracellular space] => H+ [cytosol] + Pyruvate [cytosol]. Pyruvate transport via proton symport, encoded by unknown gene.
- 5-Oxoproline [extracellular space] + H+ [extracellular space] => 5-Oxoproline [cytosol] + H+ [cytosol]. L-Pyroglutamic Acid transport in via proton symport, encoded by unknown gene.
- H+ [extracellular space] + Adenine [extracellular space] => H+ [cytosol] + Adenine [cytosol]. adenine transport in via proton symport, encoded by unknown gene.
- Allantoin [extracellular space] + H+ [extracellular space] => Allantoin [cytosol] + H+ [cytosol]. allantoin transport in via proton symport, encoded by unknown gene.
- Thymine [extracellular space] + H+ [cytosol] => Thymine [cytosol] + H+ [extracellular space]. thymine reversible transport via proton antiport, encoded by unknown gene.
- 3 H+ [extracellular space] + Succinate [extracellular space] <=> 3 H+ [cytosol] + Succinate [cytosol]. Succintate transport via proton symport (3 H), encoded by unknown gene.
- H+ [extracellular space] + Succinate [extracellular space] <=> H+ [cytosol] + Succinate [cytosol]. succinate transporter in/out via proton symport (EC 2.A.56.-.-), encoded by unknown gene.
- Citrate [extracellular space] + Succinate [cytosol] <=> Citrate [cytosol] + Succinate [extracellular space]. Citrate transport via succinate antiport, encoded by unknown gene.
- D-Ribose [extracellular space] + ATP [cytosol] + H2O [cytosol] => H+ [cytosol] + D-Ribose [cytosol] + Phosphate [cytosol] + ADP [cytosol]. D-Ribose ABC transport (EC 3.6.3.17), encoded by unknown gene.
- D-Ribose [cytosol] + ATP [cytosol] + H2O [cytosol] => H+ [cytosol] + D-Ribose [extracellular space] + Phosphate [cytosol] + ADP [cytosol]. D-ribose transport out via ABC system (EC 3.A.1.2.-), encoded by unknown gene.
- Mg [cytosol] <=> Mg [extracellular space]. magnesium transport in/out via permease (no H+) (EC 1.A.35.-.-), encoded by unknown gene.
- ATP [cytosol] + H2O [cytosol] + Mg [extracellular space] => H+ [cytosol] + Phosphate [cytosol] + ADP [cytosol] + Mg [cytosol]. magnesium transport via ABC system (EC 3.6.3.2, 7.2.2.m), encoded by unknown gene.
- Cu2+ [extracellular space] + ATP [cytosol] + H2O [cytosol] => Cu2+ [cytosol] + H+ [cytosol] + Phosphate [cytosol] + ADP [cytosol]. Copper transport via ABC system, encoded by unknown gene.
- Cu2+ [cytosol] + ATP [cytosol] + H2O [cytosol] => Cu2+ [extracellular space] + H+ [cytosol] + Phosphate [cytosol] + ADP [cytosol]. Copper export via ATPase (EC 3.6.3.-, 3.6.3.4, 3.A.3.-.-), encoded by unknown gene.

Subsystem: Transport